Pantothenate and CoA biosynthesis in Shinella sp. HZN7
Subsystem of KBase model GCF_001652565.1, a genome-scale metabolic model of Shinella sp. HZN7. It holds 11 reactions and 11 genes.
The model file names no subsystems; reactions are grouped by the subsystem or pathway that their identifiers have in BiGG, VMH, KEGG or MetaCyc, so a group may be only a fragment of its pathway.

reaction | equation | compartment | EC | gene rule | PMID
CoA:apo-[acyl-carrier-protein] pantetheinephosphotransferase | CoA + apo-ACP <-> Adenosine 3-5-bisphosphate + ACP | cytosol | 2.7.8.-, 2.7.8.7 | shn_RS05960 | -
ATP:pantothenate 4'-phosphotransferase | ATP + PAN <-> ADP + H+ + 4-phosphopantothenate | cytosol | 2.7.1.33 | shn_RS20180 | -
(R)-4'-Phosphopantothenate:L-cysteine ligase | CTP + L-Cysteine + 4-phosphopantothenate -> PPi + CMP + 2 H+ + (R)-4'-Phosphopantothenoyl-L-cysteine | cytosol | 6.3.2.5 | shn_RS22355 | -
N-[(R)-4'-Phosphopantothenoyl]-L-cysteine carboxy-lyase | H+ + (R)-4'-Phosphopantothenoyl-L-cysteine -> CO2 + Phosphopantetheine | cytosol | 4.1.1.36 | shn_RS22355 | -
ATP:pantetheine-4'-phosphate adenylyltransferase | ATP + Phosphopantetheine <-> PPi + Dephospho-CoA | cytosol | 2.7.7.3 | shn_RS08815 | -
ATP:dephospho-CoA 3'-phosphotransferase | ATP + Dephospho-CoA -> ADP + CoA + H+ | cytosol | 2.7.1.24 | shn_RS19960 | -
(R)-4'-Phosphopantothenate:L-cysteine ligase | ATP + L-Cysteine + 4-phosphopantothenate -> PPi + AMP + 2 H+ + (R)-4'-Phosphopantothenoyl-L-cysteine | cytosol | 6.3.2.5, 6.3.2.51 | shn_RS22355 | -
(R)-Pantoate:NADP+ 2-oxidoreductase | NADP + Pantoate <-> NADPH + H+ + 2-Dehydropantoate | cytosol | 1.1.1.169 | shn_RS10950 or shn_RS25860 | -
5,10-Methylenetetrahydrofolate:3-methyl-2-oxobutanoate hydroxymethyltransferase | H2O + 3-Methyl-2-oxobutanoate + 5-10-Methylenetetrahydrofolate <-> Tetrahydrofolate + 2-Dehydropantoate | cytosol | 2.1.2.11 | shn_RS11380 and shn_RS13515 | -
2,3-Dihydroxy-3-methylbutanoate:NADP+ oxidoreductase (isomerizing) | NADPH + H+ + ALCTT <-> NADP + 2,3-Dihydroxy-isovalerate | cytosol | 1.1.1.86 | shn_RS10950 | -
2,3-Dihydroxy-3-methylbutanoate hydro-lyase | 2,3-Dihydroxy-isovalerate -> H2O + 3-Methyl-2-oxobutanoate | cytosol | 4.2.1.9 | shn_RS15455 and shn_RS24445 | -

Genes: shn_RS22355, shn_RS15455, shn_RS24445, shn_RS19960, shn_RS08815, shn_RS05960, shn_RS20180, shn_RS10950, shn_RS25860, shn_RS11380, shn_RS13515